KBase model GCF_000219355.1: Inositol phosphate metabolism
Organism: Candidatus Midichloria mitochondrii IricVA
3 reactions and 1 gene.
The model file names no subsystems; reactions are grouped by the subsystem or pathway that their identifiers have in BiGG, VMH, KEGG or MetaCyc, so a group may be only a fragment of its pathway.

- H2O + Inositol 4-phosphate → Phosphate + L-Inositol in the cytosol. 1D-myo-Inositol 4-phosphate phosphohydrolase (EC 3.1.3.25), encoded by MIDI_RS05025.
- D-glucose-6-phosphate → Inositol 1-phosphate in the cytosol. myo-Inositol-1-phosphate synthase, no gene assigned.
- H2O + Inositol 1-phosphate → Phosphate + L-Inositol in the cytosol. 1D-myo-Inositol 1-phosphate phosphohydrolase (EC 3.1.3.25), encoded by MIDI_RS05025.